beta-Lactam resistance - Planococcus halocryophilus
KEGG pathway phc01501
Organism: Planococcus halocryophilus (Prokaryotes > Bacteria > Bacilli > Planococcus)
Projected from a reference pathway through KEGG orthologs, so not all of it need apply to this organism.
Class: Human Diseases > Drug resistance: antimicrobial

The beta-lactam antibiotics are the most widely used group of antibiotics, which exert their effect by interfering with the structural crosslinking of peptidoglycans in bacterial cell walls. Over the past decades, a rapid increase in the number of beta-lactam-resistant clinical isolates is observed. Bacterial resistance to beta-lactam antibiotics can be achieved by any of the following strategies: producing inactivating enzymes called beta-lactamases, altering the beta-lactam targets of penicillin-binding proteins (PBPs), reducing transport of beta-lactams into the periplasmic space via changes in porins, and using the mechanisms for exclusion of beta-lactams by way of efflux pumps. Resistance may result from intrinsic properties of organisms, through gene mutations, and through plasmid- and transposon-specified genes.

Interactions and regulation (reference wiring, genes placed by orthology)
  Key: -> activation, -| inhibition, => induced expression, =| repressed expression, --- binding, -+- dissociation, ..> indirect effect, -/- lost interaction, ... state change.
  beta-Lactam antibiotics -| BBI08_05700 [mrcA]; BBI08_02075 [pbp1b]; BBI08_07590 [acrB]; BBI08_13850 [abcA]
  beta-Lactam antibiotics -> BBI08_07780 [oppA] group (BBI08_07780 [oppA], BBI08_13745 [oppA], BBI08_07775 [oppB], BBI08_13750 [oppB], BBI08_07770 [oppC], BBI08_13755 [oppC], BBI08_07765 [oppD], BBI08_13760 [oppD], BBI08_07760 [oppF]) (indirect effect)

Genes
  BBI08_07780: peptide ABC transporter substrate-binding protein [K15580]
  BBI08_13745: peptide ABC transporter substrate-binding protein [K15580]
  BBI08_07775: peptide ABC transporter permease [K15581]
  BBI08_13750: peptide ABC transporter permease [K15581]
  BBI08_07770: peptide ABC transporter permease [K15582]
  BBI08_13755: peptide ABC transporter permease [K15582]
  BBI08_07765: peptide ABC transporter ATP-binding protein [K15583]
  BBI08_13760: peptide ABC transporter ATP-binding protein [K15583]
  BBI08_07760: peptide ABC transporter ATP-binding protein [K10823]
  BBI08_07590: MFS transporter [K18138]
  BBI08_13850: multidrug ABC transporter permease [K18104; EC 7.6.2.2]
  BBI08_05700: penicillin-binding protein [K05366; EC 2.4.99.28, 3.4.16.4]
  BBI08_02075: peptidoglycan glycosyltransferase [K03693]

Related pathways
  Peptidoglycan biosynthesis
